Organism: Sphingomonas rubra. Proteins placed by automatic annotation (unreviewed entries).

Member: glucose-1-phosphate adenylyltransferase (EC 2.7.7.27). Genes: glgC (SAMN04488241_105115, A0A1I5SCS3)
  alpha-D-glucose 1-phosphate + ATP + H(+) = ADP-alpha-D-glucose + diphosphate [RHEA:12120]
Member: starch synthase (EC 2.4.1.21). Genes: glgA (SAMN04488241_105116, A0A1I5SBQ2)
  [(1->4)-alpha-D-glucosyl](n) + ADP-alpha-D-glucose = [(1->4)-alpha-D-glucosyl](n+1) + ADP + H(+) [RHEA:18189]
Other members. Genes: glgB (SAMN04488241_105114, A0A1I5SBK1)

Pathway: glycogen biosynthesis (glycan biosynthesis) in Sphingomonas rubra.
